Cell cycle organisation > mitosis and meiosis > meiotic recombination > DNA strand exchange > RPA presynaptic filament assembly factor complex > component RPA1
Brachypodium distachyon, MapMan bin assignment (PLAZA 5.0)

Identifier: 13.3.5.4.4.1
Parent bin: Cell cycle organisation > mitosis and meiosis > meiotic recombination > DNA strand exchange > RPA presynaptic filament assembly factor complex

Genes assigned to this bin (5):
Bradi1g70028, LOC100845662, LOC100846308, LOC100846917, LOC104583264
